Pathway: Arginine biosynthesis - Gemella sanguinis
KEGG pathway gsa00220
Organism: Gemella sanguinis (Prokaryotes > Bacteria > Bacilli > Gemella)
Genes are placed on KEGG's reference pathway by orthology. The organism may not use every step.
Only part of this genome's gene assignments is listed here.
Class: Metabolism > Amino acid metabolism

Reactions
Ammonia => L-Glutamine. ATP + L-Glutamate + Ammonia <=> ADP + Orthophosphate + L-Glutamine (R00253, EC 6.3.1.2). Catalysed by glutamine synthetase: glnA (FOC50_07195).
L-Glutamine => Carbamoyl phosphate. 2 ATP + L-Glutamine + HCO3- + H2O <=> 2 ADP + Orthophosphate + L-Glutamate + Carbamoyl phosphate (R00575, EC 6.3.5.5). Catalysed by carbamoyl-phosphate synthase large subunit: carB (FOC50_01715); carbamoyl-phosphate synthase small subunit: carA (FOC50_01720).
L-Glutamine => Ammonia. L-Glutamine + H2O <=> L-Glutamate + Ammonia (R00256, EC 6.3.5.5). Catalysed by carbamoyl-phosphate synthase large subunit: carB; carbamoyl-phosphate synthase small subunit: carA.
